Organism: Populus trichocarpa
Source: MapMan bin assignment (PLAZA 5.0)

Genes assigned to this bin (17):
- LOC18111131 (probable serine/threonine-protein kinase At1g09600)
- LOC18105782 (protein IMPAIRED IN BABA-INDUCED STERILITY 1)
- LOC7454750 (probable serine/threonine-protein kinase At1g54610)
- LOC7454258 (probable serine/threonine-protein kinase At1g54610)
- LOC7495996 (cyclin-dependent kinase C-2 C)
- LOC7468766 (probable serine/threonine-protein kinase At1g54610)
- LOC18104620 (probable serine/threonine-protein kinase At1g54610)
- LOC7454586 (probable serine/threonine-protein kinase At1g54610)
- LOC7487133 (protein IMPAIRED IN BABA-INDUCED STERILITY 1)
- LOC7456281 (probable serine/threonine-protein kinase At1g54610)
- LOC18098892 (probable serine/threonine-protein kinase At1g54610)
- LOC18098344 (probable serine/threonine-protein kinase At1g09600)
- LOC18104345 (probable serine/threonine-protein kinase At1g54610)
- LOC18095580 (probable serine/threonine-protein kinase At1g54610)
- LOC7475755 (probable serine/threonine-protein kinase At1g54610)
- LOC7473908 (probable serine/threonine-protein kinase At1g54610)
- LOC7462333 (probable serine/threonine-protein kinase At1g54610)

MapMan bin: Protein modification > phosphorylation > CMGC protein kinase superfamily > CDK protein kinase families > protein kinase (CDK9)
Identifier: 18.4.3.1.8
Parent bin: Protein modification > phosphorylation > CMGC protein kinase superfamily > CDK protein kinase families
